A KEGG organism pathway
Organism: Lichenostomus cassidix (helmeted honeyeater)
The steps and any description are KEGG's general ones. This genome's genes are matched to them by orthology.
Only part of this genome's gene assignments is listed here.

Reactions
Dopamine => 3,4-Dihydroxyphenylacetaldehyde. Dopamine + H2O + Oxygen <=> 3,4-Dihydroxyphenylacetaldehyde + Ammonia + Hydrogen peroxide (R04300, EC 1.4.3.21). Catalysed by primary-amine oxidase: LOC146426544 (146426544), LOC146426545 (146426545).

The pathway described above: Isoquinoline alkaloid biosynthesis - Lichenostomus cassidix (helmeted honeyeater)
KEGG pathway lcai00950
Class: Metabolism > Biosynthesis of other secondary metabolites

Isoquinoline alkaloids are tyrosine-derived plant alkaloids with an isoquinoline skeleton. Among them benzylisoquinoline alkaloids form an important group with potent pharmacological activity, including analgesic compounds of morphine and codeine, and anti-infective agents of berberine, palmatine, and magnoflorine. Biosynthesis of isoquinoline alkaloids proceeds via decarboxylation of tyrosine or DOPA to yield dopamine, which together with 4-hydroxyphenylacetaldehyde, an aldehyde derived from tyrosine, is converted to reticuline, an important precursor of various benzylisoquinoline alkaloids.
